A KEGG organism pathway
Organism: Halobacteroides halobius (Prokaryotes > Bacteria > Clostridia > Halobacteroides)
The steps and any description are KEGG's general ones. This genome's genes are matched to them by orthology.
Only part of this genome's gene assignments is listed here.

Reactions:
  Phosphatidate => CDP-diacylglycerol. CTP + Phosphatidate <=> Diphosphate + CDP-diacylglycerol (R01799, EC 2.7.7.41). Catalysed by phosphatidate cytidylyltransferase: Halha_0690.
  1,2-Diacyl-sn-glycerol => Phosphatidate. ATP + 1,2-Diacyl-sn-glycerol <=> ADP + Phosphatidate (R02240, EC 2.7.1.107). Catalysed by diacylglycerol kinase (ATP): Halha_1885.
  sn-Glycero-3-phosphocholine => sn-Glycerol 3-phosphate + Choline. sn-Glycero-3-phosphocholine + H2O <=> Choline + sn-Glycerol 3-phosphate (R01030, EC 3.1.4.46). Catalysed by glycerophosphoryl diester phosphodiesterase: Halha_0836.
  sn-Glycerol 3-phosphate <=> Glycerone phosphate. sn-Glycerol 3-phosphate + NAD+ <=> Glycerone phosphate + NADH + H+ (R00842, EC 1.1.1.94). Catalysed by glycerol-3-phosphate dehydrogenase (NAD(P)+): Halha_1590.
  1-Acyl-sn-glycerol 3-phosphate => Phosphatidate. Phosphatidate + CoA <=> 1-Acyl-sn-glycerol 3-phosphate + Acyl-CoA (R02241, EC 2.3.1.51). Catalysed by 1-acyl-sn-glycerol-3-phosphate acyltransferase: Halha_1401.
  Glycerone phosphate => sn-Glycerol 1-phosphate. sn-Glycerol 1-phosphate + NAD+ <=> Glycerone phosphate + NADH + H+ (R05679, EC 1.1.1.261). Catalysed by glycerol-1-phosphate dehydrogenase [NAD(P)+]: Halha_1740.
  Glycerone phosphate => sn-Glycerol 1-phosphate. sn-Glycerol 1-phosphate + NADP+ <=> Glycerone phosphate + NADPH + H+ (R05680, EC 1.1.1.261). Catalysed by glycerol-1-phosphate dehydrogenase [NAD(P)+]: Halha_1740.
  sn-Glycerol 3-phosphate <=> Glycerone phosphate. sn-Glycerol 3-phosphate + NADP+ <=> Glycerone phosphate + NADPH + H+ (R00844, EC 1.1.1.94). Catalysed by glycerol-3-phosphate dehydrogenase (NAD(P)+): Halha_1590.
  sn-Glycerol 3-phosphate <=> Glycerone phosphate. sn-Glycerol 3-phosphate + FAD <=> Glycerone phosphate + FADH2 (R00848, EC 1.1.5.3). Catalysed by glycerol-3-phosphate dehydrogenase: Halha_2043.
  sn-Glycerol 3-phosphate => 1-Acyl-sn-glycerol 3-phosphate. Acyl phosphate + sn-Glycerol 3-phosphate <=> 1-Acyl-sn-glycerol 3-phosphate + Orthophosphate (R12241, EC 2.3.1.275). Catalysed by acyl phosphate:glycerol-3-phosphate acyltransferase: Halha_1591.
  sn-Glycero-3-phosphoethanolamine => Ethanolamine + sn-Glycerol 3-phosphate. sn-Glycero-3-phosphoethanolamine + H2O <=> Ethanolamine + sn-Glycerol 3-phosphate (R01470, EC 3.1.4.46). Catalysed by glycerophosphoryl diester phosphodiesterase: Halha_0836.
  CDP-diacylglycerol => Phosphatidylglycerophosphate. CDP-diacylglycerol + sn-Glycerol 3-phosphate <=> CMP + Phosphatidylglycerophosphate (R01801, EC 2.7.8.5). Catalysed by CDP-diacylglycerol---glycerol-3-phosphate 3-phosphatidyltransferase: Halha_1617.
  Phosphatidylglycerophosphate => Phosphatidylglycerol. Phosphatidylglycerophosphate + H2O <=> Phosphatidylglycerol + Orthophosphate (R02029, EC 3.1.3.27). Catalysed by phosphatidylglycerophosphatase A: Halha_1616.
  CDP-diacylglycerol + Phosphatidylglycerol => Cardiolipin. Phosphatidylglycerol + CDP-diacylglycerol <=> Cardiolipin + CMP (R02030, EC 2.7.8.41). Catalysed by cardiolipin synthase (CMP-forming): Halha_1512.
  Phosphatidylglycerol => Cardiolipin. 2 Phosphatidylglycerol <=> Cardiolipin + Glycerol (R07390, EC 2.7.8.-). Catalysed by cardiolipin synthase A/B: Halha_0430.

The pathway described above: Glycerophospholipid metabolism - Halobacteroides halobius
KEGG pathway hhl00564
Class: Metabolism > Lipid metabolism
